A KEGG organism pathway
Organism: Bemisia tabaci (sweet potato whitefly) (Eukaryotes > Animals > Insects > other Insecta)
The steps and any description are KEGG's general ones. This genome's genes are matched to them by orthology.

Reaction sequence 1:
1. alpha-D-Glucose => alpha-D-Glucose 6-phosphate. ATP + alpha-D-Glucose <=> ADP + alpha-D-Glucose 6-phosphate (R01786, EC 2.7.1.1). Catalysed by hexokinase: 109038565, Hex-A (109039568). Alternatively: alpha-D-Glucose + ADP <=> alpha-D-Glucose 6-phosphate + AMP (R09085, EC 2.7.1.147). Catalysed by ADP-dependent glucokinase: 109044175.
2. alpha-D-Glucose 6-phosphate <=> D-Fructose 6-phosphate (R13199, EC 5.3.1.9). Catalysed by glucose-6-phosphate isomerase: 109037018.
3. D-Fructose 6-phosphate => D-Fructose 1,6-bisphosphate. ATP + D-Fructose 6-phosphate <=> ADP + D-Fructose 1,6-bisphosphate (R00756, EC 2.7.1.11). Catalysed by 6-phosphofructokinase 1: Pfk (109031178).
4. D-Fructose 1,6-bisphosphate <=> Glycerone phosphate + D-Glyceraldehyde 3-phosphate (R01068, EC 4.1.2.13). Catalysed by fructose-bisphosphate aldolase, class I: Ald1 (109029808).
5. Glycerone phosphate <=> D-Glyceraldehyde 3-phosphate. D-Glyceraldehyde 3-phosphate <=> Glycerone phosphate (R01015, EC 5.3.1.1). Catalysed by triosephosphate isomerase (TIM): Tpi (109031093).
6. D-Glyceraldehyde 3-phosphate <=> 3-Phospho-D-glyceroyl phosphate. D-Glyceraldehyde 3-phosphate + Orthophosphate + NAD+ <=> 3-Phospho-D-glyceroyl phosphate + NADH + H+ (R01061, EC 1.2.1.12). Catalysed by glyceraldehyde 3-phosphate dehydrogenase (phosphorylating): 109042441.
7. 3-Phospho-D-glyceroyl phosphate <=> 3-Phospho-D-glycerate. ATP + 3-Phospho-D-glycerate <=> ADP + 3-Phospho-D-glyceroyl phosphate (R01512, EC 2.7.2.3). Catalysed by phosphoglycerate kinase: Pgk (109032006).
8. 3-Phospho-D-glycerate <=> 2-Phospho-D-glycerate. 2-Phospho-D-glycerate <=> 3-Phospho-D-glycerate (R01518, EC 5.4.2.11). Catalysed by 2,3-bisphosphoglycerate-dependent phosphoglycerate mutase: Pglym78 (109035417).
9. 2-Phospho-D-glycerate <=> Phosphoenolpyruvate. 2-Phospho-D-glycerate <=> Phosphoenolpyruvate + H2O (R00658, EC 4.2.1.11). Catalysed by enolase 1/2/3: Eno (109035910).
10. Phosphoenolpyruvate => Pyruvate. ATP + Pyruvate <=> ADP + Phosphoenolpyruvate (R00200, EC 2.7.1.40). Catalysed by pyruvate kinase: 109034212.

Reaction sequence 2:
1. Oxaloacetate => Phosphoenolpyruvate. GTP + Oxaloacetate <=> GDP + Phosphoenolpyruvate + CO2 (R00431, EC 4.1.1.32). Catalysed by phosphoenolpyruvate carboxykinase (GTP): 109043550. Alternatively: ITP + Oxaloacetate <=> IDP + Phosphoenolpyruvate + CO2 (R00726, EC 4.1.1.32). Catalysed by phosphoenolpyruvate carboxykinase (GTP): 109043550.
2. Phosphoenolpyruvate <=> 2-Phospho-D-glycerate. Reaction R00658 (Eno), as in step 9 of reaction sequence 1.
3. 2-Phospho-D-glycerate <=> 3-Phospho-D-glycerate. Reaction R01518 (Pglym78), as in step 8 of reaction sequence 1.
4. 3-Phospho-D-glycerate <=> 3-Phospho-D-glyceroyl phosphate. Reaction R01512 (Pgk), as in step 7 of reaction sequence 1.
5. 3-Phospho-D-glyceroyl phosphate <=> D-Glyceraldehyde 3-phosphate. Reaction R01061 (109042441), as in step 6 of reaction sequence 1.
6. D-Glyceraldehyde 3-phosphate <=> Glycerone phosphate. Reaction R01015 (Tpi), as in step 5 of reaction sequence 1.
7. Glycerone phosphate + D-Glyceraldehyde 3-phosphate <=> D-Fructose 1,6-bisphosphate. Reaction R01068 (Ald1), as in step 4 of reaction sequence 1.
8. D-Fructose 1,6-bisphosphate => D-Fructose 6-phosphate. D-Fructose 1,6-bisphosphate + H2O <=> D-Fructose 6-phosphate + Orthophosphate (R00762, EC 3.1.3.11). Catalysed by fructose-1,6-bisphosphatase I: fbp (109040791).

Reaction sequence 3:
1. Pyruvate + Thiamin diphosphate => 2-(alpha-Hydroxyethyl)thiamine diphosphate. Pyruvate + Thiamin diphosphate <=> 2-(alpha-Hydroxyethyl)thiamine diphosphate + CO2 (R00014, EC 1.2.4.1). Catalysed by pyruvate dehydrogenase E1 component subunit alpha: 109036277, 109037445; pyruvate dehydrogenase E1 component subunit beta: Pdhb (109037667).
2. 2-(alpha-Hydroxyethyl)thiamine diphosphate + Enzyme N6-(lipoyl)lysine <=> [Dihydrolipoyllysine-residue acetyltransferase] S-acetyldihydrolipoyllysine + Thiamin diphosphate (R03270, EC 1.2.4.1). Catalysed by pyruvate dehydrogenase E1 component subunit alpha: 109036277, 109037445; pyruvate dehydrogenase E1 component subunit beta: Pdhb.
3. [Dihydrolipoyllysine-residue acetyltransferase] S-acetyldihydrolipoyllysine <=> Acetyl-CoA + Enzyme N6-(dihydrolipoyl)lysine. Acetyl-CoA + Enzyme N6-(dihydrolipoyl)lysine <=> CoA + [Dihydrolipoyllysine-residue acetyltransferase] S-acetyldihydrolipoyllysine (R02569, EC 2.3.1.12). Catalysed by pyruvate dehydrogenase E2 component (dihydrolipoyllysine-residue acetyltransferase): 109032936, muc (109036647).
  Alternative to steps 1-3: Pyruvate => Acetyl-CoA. Pyruvate + CoA + NAD+ <=> Acetyl-CoA + CO2 + NADH + H+ (R00209, EC 1.2.1.104). Catalysed by pyruvate dehydrogenase E1 component subunit alpha: 109036277, 109037445; pyruvate dehydrogenase E1 component subunit beta: Pdhb; dihydrolipoyl dehydrogenase: 109032698; pyruvate dehydrogenase E2 component (dihydrolipoyllysine-residue acetyltransferase): 109032936, muc.
4. Enzyme N6-(dihydrolipoyl)lysine <=> Enzyme N6-(lipoyl)lysine. Enzyme N6-(dihydrolipoyl)lysine + NAD+ <=> Enzyme N6-(lipoyl)lysine + NADH + H+ (R07618, EC 1.8.1.4). Catalysed by dihydrolipoyl dehydrogenase: 109032698.

Further reactions:
  alpha-D-Glucose <=> beta-D-Glucose (R01602, EC 5.1.3.3). Catalysed by aldose 1-epimerase: 109030348.
  beta-D-Glucose => beta-D-Glucose 6-phosphate. ATP + beta-D-Glucose <=> ADP + beta-D-Glucose 6-phosphate (R01600, EC 2.7.1.1). Catalysed by hexokinase: 109038565, Hex-A.
  beta-D-Glucose <=> beta-D-Glucose 6-phosphate. beta-D-Glucose + ADP <=> beta-D-Glucose 6-phosphate + AMP (R09086, EC 2.7.1.147). Catalysed by ADP-dependent glucokinase: 109044175.
  alpha-D-Glucose 6-phosphate <=> beta-D-Glucose 6-phosphate (R02739, EC 5.1.3.15, 5.3.1.9). Catalysed by glucose-6-phosphate 1-epimerase: 109033586; glucose-6-phosphate isomerase: 109037018.
  alpha-D-Glucose 6-phosphate <=> beta-D-Fructose 6-phosphate (R02740, EC 5.3.1.9). Catalysed by glucose-6-phosphate isomerase: 109037018.
  2,3-Bisphospho-D-glycerate => 2-Phospho-D-glycerate. 2,3-Bisphospho-D-glycerate + H2O <=> 2-Phospho-D-glycerate + Orthophosphate (R09532, EC 3.1.3.80). Catalysed by multiple inositol-polyphosphate phosphatase / 2,3-bisphosphoglycerate 3-phosphatase: Mipp1 (109037275), Mipp2 (109044018).
  Acetate => Acetyl-CoA. ATP + Acetate + CoA <=> AMP + Diphosphate + Acetyl-CoA (R00235, EC 6.2.1.1). Catalysed by acetyl-CoA synthetase: AcCoAS (109044506).
  Acetaldehyde <=> Acetate. Acetaldehyde + NAD+ + H2O <=> Acetate + NADH + H+ (R00710, EC 1.2.1.3). Catalysed by aldehyde dehydrogenase (NAD+): Aldh (109029907), 109030736; aldehyde dehydrogenase family 7 member A1: Aldh7A1 (109031859).
  (S)-Lactate <=> Pyruvate. (S)-Lactate + NAD+ <=> Pyruvate + NADH + H+ (R00703, EC 1.1.1.27). Catalysed by L-lactate dehydrogenase: Ldh (109039601).
  Ethanol <=> Acetaldehyde. Ethanol + NADP+ <=> Acetaldehyde + NADPH + H+ (R00746, EC 1.1.1.2). Catalysed by alcohol dehydrogenase (NADP+): 109032133, 109042151.
  Ethanol <=> Acetaldehyde. Ethanol + NAD+ <=> Acetaldehyde + NADH + H+ (R00754, EC 1.1.1.1). Catalysed by S-(hydroxymethyl)glutathione dehydrogenase / alcohol dehydrogenase: Fdh (109037513).
  D-Glucose 1-phosphate <=> alpha-D-Glucose 6-phosphate (R00959, EC 5.4.2.2). Catalysed by phosphoglucomutase: Pgm1 (109034547); phosphoglucomutase / phosphopentomutase: Pgm2a (109037608).

The pathway described above: Glycolysis / Gluconeogenesis - Bemisia tabaci (sweet potato whitefly)
KEGG pathway btab00010
Class: Metabolism > Carbohydrate metabolism

Glycolysis is the process of converting glucose into pyruvate and generating small amounts of ATP (energy) and NADH (reducing power). It is a central pathway that produces important precursor metabolites: six-carbon compounds of glucose-6P and fructose-6P and three-carbon compounds of glycerone-P, glyceraldehyde-3P, glycerate-3P, phosphoenolpyruvate, and pyruvate. Acetyl-CoA, another important precursor metabolite, is produced by oxidative decarboxylation of pyruvate. When the enzyme genes of this pathway are examined in completely sequenced genomes, the reaction steps of three-carbon compounds from glycerone-P to pyruvate form a conserved core module, which is found in almost all organisms and which sometimes contains operon structures in bacterial genomes. Gluconeogenesis is a synthesis pathway of glucose from noncarbohydrate precursors. It is essentially a reversal of glycolysis with minor variations of alternative paths.

Modules complete in this genome:
  Glycolysis, core module involving three-carbon compounds (M00002)
  Gluconeogenesis, oxaloacetate => fructose-6P (M00003)
  Glycolysis (Embden-Meyerhof pathway), glucose => pyruvate (M00001)
  Pyruvate oxidation, pyruvate => acetyl-CoA (M00307)
